Inorganic Ion Transport and Metabolism in Pontibacter chinhatensis LP51
Subsystem of EMBL GEMs Pontibacter chinhatensis LP51, a genome-scale metabolic model of Pontibacter chinhatensis LP51. It holds 25 reactions and 16 genes.
The model file names no subsystems; reactions are grouped by the subsystem or pathway that their identifiers have in BiGG, VMH, KEGG or MetaCyc, so a group may be only a fragment of its pathway.

- Arsenate + 2 Reduced glutathione → Arsenite + Oxidized glutathione + H2O in the cytosol. Arsenate reductase (EC 1.20.4.1), encoded by WP_092098544.1.
- Calcium [cytosol] + Sodium [periplasm] ⇌ Sodium [cytosol] + Calcium [periplasm]. Calcium / sodium antiporter (1:1), encoded by WP_092098879.1 or WP_092099678.1.
- H+ [cytosol] + 2 Chloride [periplasm] → 2 Chloride [cytosol] + H+ [periplasm]. Chloride transport out via proton antiport (2:1) (periplasm), encoded by WP_092098298.1.
- Co2+ [cytosol] + H+ [periplasm] → H+ [cytosol] + Co2+ [periplasm]. Cobalt (Co+2) transport out via proton antiport (periplasm), encoded by WP_092099423.1 or WP_092101847.1.
- Cu2+ [periplasm] → Cu2+ [cytosol]. Copper transport in via permease (no H+), no gene assigned.
- Reduced FMN + Methanesulfonate + O2 → Formaldehyde + FMN + H+ + H2O + Sulfite in the cytosol. FMNH2-dependent monooxygenase (methanesulfonate) (EC 1.14.14.5), encoded by WP_092104060.1.
- ATP [cytosol] + H2O [cytosol] + Fe-enterobactin [periplasm] → ADP [cytosol] + Fe-enterobactin [cytosol] + H+ [cytosol] + Phosphate [cytosol]. Fe-enterobactin transport via ABC system (periplasm) (EC 3.6.3.34), no gene assigned.
- FADH2 + 2 Fe-enterobactin → 2 Enterochelin + FAD + 2 Fe2+ + 2 H+ in the cytosol. Fe-enterobactin reduction (Fe(III)-unloading), no gene assigned.
- Fe2+ [cytosol] + H+ [periplasm] → H+ [cytosol] + Fe2+ [periplasm]. Iron (Fe+2) transport out via proton antiport (periplasm), encoded by WP_092099423.1.
- ATP [cytosol] + H2O [cytosol] + Fe2+ [periplasm] → ADP [cytosol] + Fe2+ [cytosol] + H+ [cytosol] + Phosphate [cytosol]. Iron (II) transport via ABC system (periplasm), encoded by WP_092099386.1 or WP_092104985.1.
- Enterochelin [periplasm] + H+ [periplasm] → H+ [cytosol] + Enterochelin [extracellular space]. Enterochelin transport (secretion periplasm), encoded by WP_092103452.1.
- Potassium [cytosol] + H+ [periplasm] → H+ [cytosol] + Potassium [periplasm]. Potassium transport out via proton antiport (periplasm), encoded by WP_092104485.1.
- ATP [cytosol] + H2O [cytosol] + Magnesium [periplasm] → ADP [cytosol] + H+ [cytosol] + Magnesium [cytosol] + Phosphate [cytosol]. Magnesium (Mg+2) ABC transporter (ubtake, periplasm) (EC 3.6.3.2), encoded by WP_092105446.1 or WP_092105558.1.
- Mn2+ [cytosol] + H+ [periplasm] → H+ [cytosol] + Mn2+ [periplasm]. Manganese (Mn+2) transport out via proton antiport (periplasm), encoded by WP_092099423.1 or WP_092101847.1.
- Sodium [cytosol] + 2 H+ [periplasm] → 2 H+ [cytosol] + Sodium [periplasm]. Sodium proton antiporter (H:NA is 2) (periplasm), encoded by WP_092100079.1.
- Sodium [cytosol] + H+ [periplasm] → H+ [cytosol] + Sodium [periplasm]. Sodium transport out via proton antiport (cytoplasm to periplasm), encoded by WP_092100857.1 or WP_092104485.1.
- Ammonium [periplasm] ⇌ Ammonium [cytosol]. Ammonia reversible transport (periplasm), spontaneous (no gene).
- Nitrite [cytosol] + Nitrate [periplasm] → Nitrate [cytosol] + Nitrite [periplasm]. Nitrate transport in via nitrite antiport (periplasm), no gene assigned.
- H+ [periplasm] + Sulfate [periplasm] → H+ [cytosol] + Sulfate [cytosol]. Sulfate transport in via proton symport (periplasm to cytoplasm), no gene assigned.
- ATP [cytosol] + H2O [cytosol] + Zinc [cytosol] → ADP [cytosol] + H+ [cytosol] + Phosphate [cytosol] + Zinc [periplasm]. Zinc (Zn+2) ABC transporter, efflux (periplasm) (EC 3.6.3.5), encoded by WP_092101862.1.
- Zinc [cytosol] + H+ [periplasm] → H+ [cytosol] + Zinc [periplasm]. Zinc (Zn+2) transport out via proton antiport (periplasm), encoded by WP_092099423.1 or WP_092101847.1.
- Cadmium [cytosol] + H+ [periplasm] → H+ [cytosol] + Cadmium [periplasm]. Cadmium (Cd+2) transport out via proton antiport (periplasm), encoded by WP_092099423.1 or WP_092101847.1.
- Cadmium [periplasm] → Cadmium [cytosol]. Cadmium (+2) transport in via permease (no H+), no gene assigned.
- Nickel [cytosol] + H+ [periplasm] → H+ [cytosol] + Nickel [periplasm]. Nickle (Ni+2) transport out via proton antiport (periplasm), encoded by WP_092099423.1 or WP_092101847.1.
- Nickel [periplasm] → Nickel [cytosol]. Nickel (+2) transport in via permease (no H+), no gene assigned.

Genes: WP_092098544.1, WP_092098879.1, WP_092099678.1, WP_092099423.1, WP_092101847.1, WP_092098298.1, WP_092104060.1, WP_092099386.1, WP_092104985.1, WP_092103452.1, WP_092104485.1, WP_092105446.1, WP_092105558.1, WP_092100079.1, WP_092100857.1, WP_092101862.1